Organism: Homo sapiens
Evidence: text mining, prediction, high-throughput screens or automatic expansion of pathway diagrams; not curated as such by hand

Text-mined or predicted regulation:
1. Transcription factors without a cited paper, each regulates transcription of [this gene product]: CEBPA, CTCF, E2F4, ESR1, ETS1, FOS, FOXA1, GATA2, HNF4A, PRDM14, STAT1, TFAP2C [PAZAR, DoRothEA confidence D]; KLF13 [ReMap, DoRothEA confidence D]; TGIF2 [ARACNe-GTEx, ReMap, DoRothEA confidence C]

Intercellular roles and location: intracellular

Target: ZSCAN2
Identifier: Q7Z7L9
Protein name: Zinc finger and SCAN domain-containing protein 2